MapMan bin: Chromatin organisation > post-translational histone modification > histone deacetylation
Species: Vaccinium macrocarpon
Database: MapMan bin assignment (PLAZA 5.0)
Identifier: 12.3.2
Parent bin: Chromatin organisation > post-translational histone modification
Child terms with annotated genes: Chromatin organisation > post-translational histone modification > histone deacetylation > HD1 histone deacetylase family (17); Chromatin organisation > post-translational histone modification > histone deacetylation > HD2 histone deacetylase (3); Chromatin organisation > post-translational histone modification > histone deacetylation > SIRTUIN histone deacetylase (3)

Chromatin organisation > post-translational histone modification > histone deacetylation > HD1 histone deacetylase family (17):
vmacro14322, vmacro16299, vmacro21734, vmacro05781, vmacro18221, vmacro04882, vmacro16635, vmacro11388, vmacro14366, vmacro21472, vmacro01207, vmacro12735, vmacro17607, vmacro00145, vmacro13357, vmacro12791, vmacro04506

Chromatin organisation > post-translational histone modification > histone deacetylation > HD2 histone deacetylase (3):
- vmacro03280
- vmacro07367
- vmacro14374

Chromatin organisation > post-translational histone modification > histone deacetylation > SIRTUIN histone deacetylase (3):
vmacro11590, vmacro12077, vmacro18687
